Amino acid metabolism > degradation > branched-chain amino acid > acyl-CoA dehydrogenase oxidation > ETF electron transfer flavoprotein heterodimer
Setaria italica, MapMan bin assignment (PLAZA 5.0)

Identifier: 4.2.7.8.1
Parent bin: Amino acid metabolism > degradation > branched-chain amino acid > acyl-CoA dehydrogenase oxidation
Child terms with annotated genes: Amino acid metabolism > degradation > branched-chain amino acid > acyl-CoA dehydrogenase oxidation > ETF electron transfer flavoprotein heterodimer > subunit alpha (1); Amino acid metabolism > degradation > branched-chain amino acid > acyl-CoA dehydrogenase oxidation > ETF electron transfer flavoprotein heterodimer > subunit beta (1)

Amino acid metabolism > degradation > branched-chain amino acid > acyl-CoA dehydrogenase oxidation > ETF electron transfer flavoprotein heterodimer > subunit alpha (1):
Seita.9G026100

Amino acid metabolism > degradation > branched-chain amino acid > acyl-CoA dehydrogenase oxidation > ETF electron transfer flavoprotein heterodimer > subunit beta (1):
- Seita.7G032500
